EIF5A hypusination in Trametes cinnabarina

Class: Protein modification. Proteins placed by automatic annotation (unreviewed entries).

Member: deoxyhypusine monooxygenase (EC 1.14.99.29). Genes: LIA1 (BN946_scf184842.g5, A0A060S1K7)
  [eIF5A protein]-deoxyhypusine + AH2 + O2 = [eIF5A protein]-hypusine + A + H2O [RHEA:14101]
